fatty acid elongation -- saturated

Organism: Tarenaya hassleriana
Source: SpiderflowerCyc enzyme list, placed on PMN pathways by enzyme name (computationally predicted pathway/genome database)

Identifier: FASYN-ELONG-PWY
Pathway class: Fatty Acid Biosynthesis
Linked pathways: an acetoacetyl-[acp] -> fatty acid biosynthesis initiation I
Evidence in the reference record: experimental

Summary (from the reference record of this pathway):
The existence of this pathway in Arabidopsis is supported by literature evidence. The computational assignments of enzymes and genes to the pathway remain to be validated. Condensing enzymes, KAS I and KAS II are responsible for the elongation steps from C4 to C16, and from C16 to C18, respectively.

Steps:
1. a 2,3,4-saturated fatty acyl-[acp] + a malonyl-[acp] + H+ => a 3-oxoacyl-[acyl-carrier protein] + CO2 + a soluble [acyl-carrier protein] (EC 2.3.1.179, 2.3.1.41; 3-OXOACYL-ACP-SYNTH-RXN)
   no enzyme is linked to this step in the database
2. a 3-oxoacyl-[acyl-carrier protein] + NADPH + H+ => a (3R)-3-hydroxyacyl-[acyl-carrier protein] + NADP+ (EC 1.1.1.100; 3-OXOACYL-ACP-REDUCT-RXN)
   enzyme: 3-oxoacyl-[ACP] reductase, encoded by LOC104821580, LOC104806573, LOC104807673, LOC104807894, LOC104810194
3. a (3R)-3-hydroxyacyl-[acyl-carrier protein] => a trans-2-enoyl-[acyl-carrier protein] + H2O (EC 4.2.1.59; 3-HYDROXYDECANOYL-ACP-DEHYDR-RXN)
   enzyme: 3-hydroxyacyl-[acp] dehydratase, encoded by LOC104818493, LOC104799058, LOC104824866, LOC104801700
4. a trans-2-enoyl-[acyl-carrier protein] + NADH + H+ => a 2,3,4-saturated fatty acyl-[acp] + NAD+ (EC 1.3.1.9; ENOYL-ACP-REDUCT-NADH-RXN)
   enzyme: 2,3,4-saturated fatty acyl-[acp]:NAD+ oxidoreductase, encoded by LOC104815336, LOC104799917, LOC104826592
5. NADPH + a trans-2-enoyl-[acyl-carrier protein] + H+ => a 2,3,4-saturated fatty acyl-[acp] + NADP+ (EC 1.3.1.10, 1.3.1.104, 1.3.1.39; ENOYL-ACP-REDUCT-NADPH-RXN)
   enzyme: 2,3,4-saturated fatty acyl-[acp] dehydrogenase, encoded by LOC104799476
   follows step 3

Genes (13): LOC104821580, LOC104806573, LOC104807673, LOC104807894, LOC104810194, LOC104818493, LOC104799058, LOC104824866, LOC104801700, LOC104815336, LOC104799917, LOC104826592, LOC104799476
